One subsystem of EMBL GEMs Roseovarius azorensis DSM 100674, a genome-scale metabolic model of Roseovarius azorensis DSM 100674: 121 reactions and 13 genes.
The model file names no subsystems; reactions are grouped by the subsystem or pathway that their identifiers have in BiGG, VMH, KEGG or MetaCyc, so a group may be only a fragment of its pathway.

1. Acyl-(acyl carrier protein):phosphate acyltransferase (C12:0)
   Dodecanoyl-ACP (n-C12:0ACP) + H+ + Phosphate → Acyl carrier protein + Dodecanoly-phosphate (n-C12:0)  (cytosol)
   Genes: WP_093031639.1 or (WP_037243286.1 and WP_093031639.1)

2. Acyl-phosphate:glycerol-3-phosphate acyltransferase (C12:0)
   Dodecanoly-phosphate (n-C12:0) + Glycerol 3-phosphate → 1-dodecanoyl-sn-glycerol 3-phosphate + H+ + Phosphate  (cytosol)
   Genes: WP_093038450.1

3. 1-tetradecanoyl-sn-glycerol 3-phosphate O-acyltransferase (n-C12:0), EC 2.3.1.51
   1-dodecanoyl-sn-glycerol 3-phosphate + Dodecanoyl-ACP (n-C12:0ACP) → Acyl carrier protein + 1,2-didodecanoyl-sn-glycerol 3-phosphate  (cytosol)

4. CDP-diacylglycerol synthetase (n-C12:0), EC 2.7.7.41
   CTP + H+ + 1,2-didodecanoyl-sn-glycerol 3-phosphate → CDP-1,2-didodecanoylglycerol + Diphosphate  (cytosol)
   Genes: WP_093033737.1

5. Phosphatidylglycerol synthase (n-C12:0), EC 2.7.8.5
   CDP-1,2-didodecanoylglycerol + Glycerol 3-phosphate → CMP + H+ + Phosphatidylglycerophosphate (didodecanoyl, n-C12:0)  (cytosol)
   Genes: WP_093032681.1

6. Phosphatidylglycerol phosphate phosphatase (n-C14:0), EC 3.1.3.27
   H2O + Phosphatidylglycerophosphate (didodecanoyl, n-C12:0) → Phosphatidylglycerol (didodecanoyl, n-C12:0) + Phosphate  (cytosol)

7. Phosphatidylserine syntase (n-C12:0), EC 2.7.8.8
   CDP-1,2-didodecanoylglycerol + L-Serine → CMP + H+ + Phosphatidylserine (didodecanoyl, n-C12:0)  (cytosol)
   Genes: WP_093035183.1

8. Phosphatidylserine decarboxylase (n-C12:0), EC 4.1.1.65
   H+ + Phosphatidylserine (didodecanoyl, n-C12:0) → CO2 + Phosphatidylethanolamine (didodecanoyl, n-C12:0)  (cytosol)

9. Acyl-(acyl carrier protein):phosphate acyltransferase (C14:0)
   H+ + Myristoyl-ACP (n-C14:0ACP) + Phosphate → Acyl carrier protein + Tetradecanoyl-phosphate (n-C14:0)  (cytosol)
   Genes: WP_093031639.1 or (WP_037243286.1 and WP_093031639.1)

10. Acyl-phosphate:glycerol-3-phosphate acyltransferase (C14:0)
   Glycerol 3-phosphate + Tetradecanoyl-phosphate (n-C14:0) → 1-tetradecanoyl-sn-glycerol 3-phosphate + H+ + Phosphate  (cytosol)
   Genes: WP_093038450.1

11. 1-tetradecanoyl-sn-glycerol 3-phosphate O-acyltransferase (n-C14:0), EC 2.3.1.51
   1-tetradecanoyl-sn-glycerol 3-phosphate + Myristoyl-ACP (n-C14:0ACP) → Acyl carrier protein + 1,2-ditetradecanoyl-sn-glycerol 3-phosphate  (cytosol)

12. CDP-diacylglycerol synthetase (n-C14:0), EC 2.7.7.41
   CTP + H+ + 1,2-ditetradecanoyl-sn-glycerol 3-phosphate → CDP-1,2-ditetradecanoylglycerol + Diphosphate  (cytosol)
   Genes: WP_093033737.1

13. Phosphatidylglycerol synthase (n-C14:0)
   CDP-1,2-ditetradecanoylglycerol + Glycerol 3-phosphate → CMP + H+ + Phosphatidylglycerophosphate (ditetradecanoyl, n-C14:0)  (cytosol)
   Genes: WP_093032681.1

14. Phosphatidylglycerol phosphate phosphatase (n-C14:0)
   H2O + Phosphatidylglycerophosphate (ditetradecanoyl, n-C14:0) → Phosphatidylglycerol (ditetradecanoyl, n-C14:0) + Phosphate  (cytosol)

15. Phosphatidylserine syntase (n-C14:0)
   CDP-1,2-ditetradecanoylglycerol + L-Serine → CMP + H+ + Phosphatidylserine (ditetradecanoyl, n-C14:0)  (cytosol)
   Genes: WP_093035183.1

16. Phosphatidylserine decarboxylase (n-C14:0)
   H+ + Phosphatidylserine (ditetradecanoyl, n-C14:0) → CO2 + Phosphatidylethanolamine (ditetradecanoyl, n-C14:0)  (cytosol)

17. Acyl-(acyl carrier protein):phosphate acyltransferase (C14:1)
   H+ + Phosphate + Cis-tetradec-7-enoyl-[acyl-carrier protein] (n-C14:1) → Acyl carrier protein + Tetradecanoyl-phosphate (n-C14:1)  (cytosol)
   Genes: WP_093031639.1 or (WP_037243286.1 and WP_093031639.1)

18. Acyl-phosphate:glycerol-3-phosphate acyltransferase (C14:1)
   Glycerol 3-phosphate + Tetradecanoyl-phosphate (n-C14:1) → 1-tetradec-7-enoyl-sn-glycerol 3-phosphate + H+ + Phosphate  (cytosol)
   Genes: WP_093038450.1

19. 1-tetradec-7-enoyl-sn-glycerol 3-phosphate O-acyltransferase (n-C14:1), EC 2.3.1.51
   1-tetradec-7-enoyl-sn-glycerol 3-phosphate + Cis-tetradec-7-enoyl-[acyl-carrier protein] (n-C14:1) → Acyl carrier protein + 1,2-ditetradec-7-enoyl-sn-glycerol 3-phosphate  (cytosol)

20. CDP-diacylglycerol synthetase (n-C14:1), EC 2.7.7.41
   CTP + H+ + 1,2-ditetradec-7-enoyl-sn-glycerol 3-phosphate → CDP-1,2-ditetradec-7-enoylglycerol + Diphosphate  (cytosol)
   Genes: WP_093033737.1

21. Phosphatidylglycerol synthase (n-C14:1)
   CDP-1,2-ditetradec-7-enoylglycerol + Glycerol 3-phosphate → CMP + H+ + Phosphatidylglycerophosphate (ditetradec-7-enoyl, n-C14:1)  (cytosol)
   Genes: WP_093032681.1

22. Phosphatidylglycerol phosphate phosphatase (n-C14:1)
   H2O + Phosphatidylglycerophosphate (ditetradec-7-enoyl, n-C14:1) → Phosphatidylglycerol (ditetradec-7-enoyl, n-C14:1) + Phosphate  (cytosol)

23. Phosphatidylserine syntase (n-C14:1)
   CDP-1,2-ditetradec-7-enoylglycerol + L-Serine → CMP + H+ + Phosphatidylserine (ditetradec-7-enoyl, n-C14:1)  (cytosol)
   Genes: WP_093035183.1

24. Phosphatidylserine decarboxylase (n-C14:1)
   H+ + Phosphatidylserine (ditetradec-7-enoyl, n-C14:1) → CO2 + Phosphatidylethanolamine (ditetradec-7-enoyl, n-C14:1)  (cytosol)

25. Acyl-(acyl carrier protein):phosphate acyltransferase (C16:0)
   H+ + Palmitoyl-ACP (n-C16:0ACP) + Phosphate → Acyl carrier protein + Hexadecanoyl-phosphate (n-C16:0)  (cytosol)
   Genes: WP_093031639.1 or (WP_037243286.1 and WP_093031639.1)

26. Acyl-phosphate:glycerol-3-phosphate acyltransferase (C16:0)
   Glycerol 3-phosphate + Hexadecanoyl-phosphate (n-C16:0) → 1-hexadecanoyl-sn-glycerol 3-phosphate + H+ + Phosphate  (cytosol)
   Genes: WP_093038450.1

27. 1-hexadecanoyl-sn-glycerol 3-phosphate O-acyltransferase (n-C16:0), EC 2.3.1.51
   1-hexadecanoyl-sn-glycerol 3-phosphate + Palmitoyl-ACP (n-C16:0ACP) → Acyl carrier protein + 1,2-dihexadecanoyl-sn-glycerol 3-phosphate  (cytosol)
   Genes: WP_093035430.1

28. CDP-diacylglycerol synthetase (n-C16:0), EC 2.7.7.41
   CTP + H+ + 1,2-dihexadecanoyl-sn-glycerol 3-phosphate → CDP-1,2-dihexadecanoylglycerol + Diphosphate  (cytosol)
   Genes: WP_093033737.1

29. Phosphatidylglycerol synthase (n-C16:0), EC 2.7.8.5
   CDP-1,2-dihexadecanoylglycerol + Glycerol 3-phosphate → CMP + H+ + Phosphatidylglycerophosphate (dihexadecanoyl, n-C16:0)  (cytosol)
   Genes: WP_093032681.1

30. Phosphatidylglycerol phosphate phosphatase (n-C16:0), EC 3.1.3.27
   H2O + Phosphatidylglycerophosphate (dihexadecanoyl, n-C16:0) → Phosphatidylglycerol (dihexadecanoyl, n-C16:0) + Phosphate  (cytosol)

31. Phosphatidylserine syntase (n-C16:0), EC 2.7.8.8
   CDP-1,2-dihexadecanoylglycerol + L-Serine → CMP + H+ + Phosphatidylserine (dihexadecanoyl, n-C16:0)  (cytosol)
   Genes: WP_093035183.1

32. Phosphatidylserine decarboxylase (n-C16:0), EC 4.1.1.65
   H+ + Phosphatidylserine (dihexadecanoyl, n-C16:0) → CO2 + Phosphatidylethanolamine (dihexadecanoyl, n-C16:0)  (cytosol)
   Genes: WP_093034865.1

33. Acyl-(acyl carrier protein):phosphate acyltransferase (C16:1)
   H+ + Cis-hexadec-9-enoyl-[acyl-carrier protein] (n-C16:1) + Phosphate → Acyl carrier protein + Hexadecanoyl-phosphate (n-C16:1)  (cytosol)
   Genes: WP_093031639.1 or (WP_037243286.1 and WP_093031639.1)

34. Acyl-phosphate:glycerol-3-phosphate acyltransferase (C16:1)
   Glycerol 3-phosphate + Hexadecanoyl-phosphate (n-C16:1) → 1-hexadec-9-enoyl-sn-glycerol 3-phosphate + H+ + Phosphate  (cytosol)
   Genes: WP_093038450.1

35. 1-hexadec-7-enoyl-sn-glycerol 3-phosphate O-acyltransferase (n-C16:1), EC 2.3.1.51
   1-hexadec-9-enoyl-sn-glycerol 3-phosphate + Cis-hexadec-9-enoyl-[acyl-carrier protein] (n-C16:1) → Acyl carrier protein + 1,2-dihexadec-9-enoyl-sn-glycerol 3-phosphate  (cytosol)

36. CDP-diacylglycerol synthetase (n-C16:1), EC 2.7.7.41
   CTP + H+ + 1,2-dihexadec-9-enoyl-sn-glycerol 3-phosphate → CDP-1,2-dihexadec-9-enoylglycerol + Diphosphate  (cytosol)
   Genes: WP_093033737.1

37. Phosphatidylglycerol synthase (n-C16:1), EC 2.7.8.5
   CDP-1,2-dihexadec-9-enoylglycerol + Glycerol 3-phosphate → CMP + H+ + Phosphatidylglycerophosphate (dihexadec-9-enoyl, n-C16:1)  (cytosol)
   Genes: WP_093032681.1

38. Phosphatidylglycerol phosphate phosphatase (n-C16:1), EC 3.1.3.27
   H2O + Phosphatidylglycerophosphate (dihexadec-9-enoyl, n-C16:1) → Phosphatidylglycerol (dihexadec-9-enoyl, n-C16:1) + Phosphate  (cytosol)

39. Phosphatidylserine syntase (n-C16:1), EC 2.7.8.8
   CDP-1,2-dihexadec-9-enoylglycerol + L-Serine → CMP + H+ + Phosphatidylserine (dihexadec-9-enoyl, n-C16:1)  (cytosol)
   Genes: WP_093035183.1

40. Phosphatidylserine decarboxylase (n-C16:1), EC 4.1.1.65
   H+ + Phosphatidylserine (dihexadec-9-enoyl, n-C16:1) → CO2 + Phosphatidylethanolamine (dihexadec-9enoyl, n-C16:1)  (cytosol)

41. Acyl-(acyl carrier protein):phosphate acyltransferase (C18:0)
   H+ + Octadecanoyl-ACP (n-C18:0ACP) + Phosphate → Acyl carrier protein + Octadecanoyl-phosphate (n-C18:0)  (cytosol)
   Genes: WP_093031639.1 or (WP_037243286.1 and WP_093031639.1)

42. Acyl-phosphate:glycerol-3-phosphate acyltransferase (C18:0)
   Glycerol 3-phosphate + Octadecanoyl-phosphate (n-C18:0) → 1-octadecanoyl-sn-glycerol 3-phosphate + H+ + Phosphate  (cytosol)
   Genes: WP_093038450.1

43. 1-octadecanoyl-sn-glycerol 3-phosphate O-acyltransferase (n-C18:0), EC 2.3.1.51
   1-octadecanoyl-sn-glycerol 3-phosphate + Octadecanoyl-ACP (n-C18:0ACP) → Acyl carrier protein + 1,2-dioctadecanoyl-sn-glycerol 3-phosphate  (cytosol)

44. CDP-diacylglycerol synthetase (n-C18:0), EC 2.7.7.41
   CTP + H+ + 1,2-dioctadecanoyl-sn-glycerol 3-phosphate → CDP-1,2-dioctadecanoylglycerol + Diphosphate  (cytosol)
   Genes: WP_093033737.1

45. Phosphatidylglycerol synthase (n-C18:0), EC 2.7.8.5
   CDP-1,2-dioctadecanoylglycerol + Glycerol 3-phosphate → CMP + H+ + Phosphatidylglycerophosphate (dioctadecanoyl, n-C18:0)  (cytosol)
   Genes: WP_093032681.1

46. Phosphatidylglycerol phosphate phosphatase (n-C18:0), EC 3.1.3.27
   H2O + Phosphatidylglycerophosphate (dioctadecanoyl, n-C18:0) → Phosphatidylglycerol (dioctadecanoyl, n-C18:0) + Phosphate  (cytosol)

47. Phosphatidylserine syntase (n-C18:0), EC 2.7.8.8
   CDP-1,2-dioctadecanoylglycerol + L-Serine → CMP + H+ + Phosphatidylserine (dioctadecanoyl, n-C18:0)  (cytosol)
   Genes: WP_093035183.1

48. Phosphatidylserine decarboxylase (n-C18:0), EC 4.1.1.65
   H+ + Phosphatidylserine (dioctadecanoyl, n-C18:0) → CO2 + Phosphatidylethanolamine (dioctadecanoyl, n-C18:0)  (cytosol)
   Genes: WP_093034865.1

49. Acyl-(acyl carrier protein):phosphate acyltransferase (C18:1)
   H+ + Cis-octadec-11-enoyl-[acyl-carrier protein] (n-C18:1) + Phosphate → Acyl carrier protein + Octadecanoyl-phosphate (n-C18:1)  (cytosol)
   Genes: WP_093031639.1 or (WP_037243286.1 and WP_093031639.1)

50. Acyl-phosphate:glycerol-3-phosphate acyltransferase (C18:1)
   Glycerol 3-phosphate + Octadecanoyl-phosphate (n-C18:1) → 1-octadec-11-enoyl-sn-glycerol 3-phosphate + H+ + Phosphate  (cytosol)
   Genes: WP_093038450.1

51. 1-octadec-7-enoyl-sn-glycerol 3-phosphate O-acyltransferase (n-C18:1), EC 2.3.1.51
   1-octadec-11-enoyl-sn-glycerol 3-phosphate + Cis-octadec-11-enoyl-[acyl-carrier protein] (n-C18:1) → Acyl carrier protein + 1,2-dioctadec-11-enoyl-sn-glycerol 3-phosphate  (cytosol)

52. CDP-diacylglycerol synthetase (n-C18:1), EC 2.7.7.41
   CTP + H+ + 1,2-dioctadec-11-enoyl-sn-glycerol 3-phosphate → CDP-1,2-dioctadec-11-enoylglycerol + Diphosphate  (cytosol)
   Genes: WP_093033737.1

53. Phosphatidylglycerol synthase (n-C18:1), EC 2.7.8.5
   CDP-1,2-dioctadec-11-enoylglycerol + Glycerol 3-phosphate → CMP + H+ + Phosphatidylglycerophosphate (dioctadec-11-enoyl, n-C18:1)  (cytosol)
   Genes: WP_093032681.1

54. Phosphatidylglycerol phosphate phosphatase (n-C18:1), EC 3.1.3.27
   H2O + Phosphatidylglycerophosphate (dioctadec-11-enoyl, n-C18:1) → Phosphatidylglycerol (dioctadec-11-enoyl, n-C18:1) + Phosphate  (cytosol)

55. Phosphatidylserine syntase (n-C18:1), EC 2.7.8.8
   CDP-1,2-dioctadec-11-enoylglycerol + L-Serine → CMP + H+ + Phosphatidylserine (dioctadec-11-enoyl, n-C18:1)  (cytosol)
   Genes: WP_093035183.1

56. Phosphatidylserine decarboxylase (n-C18:1), EC 4.1.1.65
   H+ + Phosphatidylserine (dioctadec-11-enoyl, n-C18:1) → CO2 + Phosphatidylethanolamine (dioctadec-11-enoyl, n-C18:1)  (cytosol)

57. Glycerophosphodiester phosphodiesterase (Glycerophosphocholine), EC 3.1.4.46
   Sn-Glycero-3-phosphocholine + H2O → Choline + Glycerol 3-phosphate + H+  (cytosol)
   Genes: WP_093036337.1

58. Glycerol-3-phosphate acyltransferase (C12:0), EC 2.3.1.15
   Dodecanoyl-ACP (n-C12:0ACP) + Glycerol 3-phosphate → 1-dodecanoyl-sn-glycerol 3-phosphate + Acyl carrier protein  (cytosol)
   Genes: WP_093031639.1 or WP_093032574.1

59. Glycerol-3-phosphate acyltransferase (C14:0), EC 2.3.1.15
   Glycerol 3-phosphate + Myristoyl-ACP (n-C14:0ACP) → 1-tetradecanoyl-sn-glycerol 3-phosphate + Acyl carrier protein  (cytosol)
   Genes: WP_093031639.1

60. Glycerol-3-phosphate acyltransferase (C16:0), EC 2.3.1.15
   Glycerol 3-phosphate + Palmitoyl-ACP (n-C16:0ACP) → 1-hexadecanoyl-sn-glycerol 3-phosphate + Acyl carrier protein  (cytosol)
   Genes: WP_093031639.1 or WP_093032574.1

61. Glycerol-3-phosphate acyltransferase (C16:1), EC 2.3.1.15
   Glycerol 3-phosphate + Cis-hexadec-9-enoyl-[acyl-carrier protein] (n-C16:1) → 1-hexadec-9-enoyl-sn-glycerol 3-phosphate + Acyl carrier protein  (cytosol)
   Genes: WP_093031639.1 or WP_093032574.1

62. Glycerol-3-phosphate acyltransferase (C18:0), EC 2.3.1.15
   Glycerol 3-phosphate + Octadecanoyl-ACP (n-C18:0ACP) → 1-octadecanoyl-sn-glycerol 3-phosphate + Acyl carrier protein  (cytosol)
   Genes: WP_093031639.1 or WP_093032574.1

63. Glycerol-3-phosphate acyltransferase (C18:1), EC 2.3.1.15
   Glycerol 3-phosphate + Cis-octadec-11-enoyl-[acyl-carrier protein] (n-C18:1) → 1-octadec-11-enoyl-sn-glycerol 3-phosphate + Acyl carrier protein  (cytosol)
   Genes: WP_093031639.1 or WP_093032574.1

64. Glycerol-3-phosphate dehydrogenase (NAD), EC 1.1.1.94
   Glycerol 3-phosphate + NAD+ ⇌ Dihydroxyacetone phosphate + H+ + NADH  (cytosol)
   Genes: WP_093036075.1

65. Glycerol-3-phosphate dehydrogenase (NADP), EC 1.1.1.94
   Dihydroxyacetone phosphate + H+ + NADPH → Glycerol 3-phosphate + NADP+  (cytosol)
   Genes: WP_093036075.1

66. Glycerophosphodiester phosphodiesterase (Glycerophosphoserine), EC 3.1.4.46
   Glycerophosphoserine + H2O → Glycerol 3-phosphate + H+ + L-Serine  (cytosol)
   Genes: WP_093036337.1

67. Glycerophosphodiester phosphodiesterase (Glycerophosphoinositol), EC 3.1.4.44
   Sn-Glycero-3-phospho-1-inositol + H2O → Glycerol 3-phosphate + H+ + Myo-Inositol  (cytosol)
   Genes: WP_093036337.1

68. Lysophospholipase L2 (2-acylglycerophosphotidate, n-C18:1)
   2-octadec-11-enoyl-sn-glycerol 3-phosphate + H2O → Glycerol 3-phosphate + 2 H+ + Octadecenoate (n-C18:1)  (cytosol)
   Genes: WP_093034179.1

69. Lysophospholipase L2 (2-acylglycerophosphoethanolamine, n-C14:0)
   2-Acyl-sn-glycero-3-phosphoethanolamine (n-C14:0) + H2O → Sn-Glycero-3-phosphoethanolamine + H+ + Tetradecanoate (n-C14:0)  (cytosol)
   Genes: WP_093034179.1

70. Glycerophosphodiester phosphodiesterase (Glycerophosphoethanolamine), EC 3.1.4.46
   Sn-Glycero-3-phosphoethanolamine + H2O → Ethanolamine + Glycerol 3-phosphate + H+  (cytosol)
   Genes: WP_093036337.1

71. Lysophospholipase L2 (2-acylglycerophosphoethanolamine, n-C16:0), EC 3.1.1.5
   2-Acyl-sn-glycero-3-phosphoethanolamine (n-C16:0) + H2O → Sn-Glycero-3-phosphoethanolamine + H+ + Hexadecanoate (n-C16:0)  (cytosol)
   Genes: WP_093034179.1

72. Lysophospholipase L2 (2-acylglycerophosphoglycerol, n-C16:1)
   2-Acyl-sn-glycero-3-phosphoglycerol (n-C16:1) + H2O → Glycerophosphoglycerol + H+ + Hexadecenoate (n-C16:1)  (cytosol)
   Genes: WP_093034179.1

73. Glycerophosphodiester phosphodiesterase (Glycerophosphoglycerol), EC 3.1.4.46
   Glycerophosphoglycerol + H2O → Glycerol + Glycerol 3-phosphate + H+  (cytosol)
   Genes: WP_093036337.1

74. Phosphatidylglycerol phosphate phosphatase (periplasm, n-C14:0), EC 3.1.3.27
   H2O + Phosphatidylglycerophosphate (didodecanoyl, n-C12:0) → Phosphatidylglycerol (didodecanoyl, n-C12:0) + Phosphate  (periplasm)

75. Phospholipase A2 (phosphatidylglycerol, n-C12:0) (periplasm)
   H2O + Phosphatidylglycerol (didodecanoyl, n-C12:0) → 1-Acyl-sn-glycero-3-phosphoglycerol (n-C12:0) + Dodecanoate (n-C12:0) + H+  (periplasm)

76. Lysophospholipase L1 (2-acylglycerophosphoglycerol, n-C12:0) (periplasm)
   1-Acyl-sn-glycero-3-phosphoglycerol (n-C12:0) + H2O → Dodecanoate (n-C12:0) + Glycerophosphoglycerol + H+  (periplasm)
   Genes: WP_093037442.1

77. Phosphatidylglycerol phosphate phosphatase (periplasm, n-C14:0)
   H2O + Phosphatidylglycerophosphate (ditetradecanoyl, n-C14:0) → Phosphatidylglycerol (ditetradecanoyl, n-C14:0) + Phosphate  (periplasm)

78. Phospholipase A2 (phosphatidylglycerol, n-C14:0) (periplasm)
   H2O + Phosphatidylglycerol (ditetradecanoyl, n-C14:0) → 1-Acyl-sn-glycero-3-phosphoglycerol (n-C14:0) + H+ + Tetradecanoate (n-C14:0)  (periplasm)

79. Lysophospholipase L1 (2-acylglycerophosphoglycerol, n-C14:0) (periplasm)
   1-Acyl-sn-glycero-3-phosphoglycerol (n-C14:0) + H2O → Glycerophosphoglycerol + H+ + Tetradecanoate (n-C14:0)  (periplasm)
   Genes: WP_093037442.1

80. Phosphatidylglycerol phosphate phosphatase (periplasm, n-C14:1)
   H2O + Phosphatidylglycerophosphate (ditetradec-7-enoyl, n-C14:1) → Phosphatidylglycerol (ditetradec-7-enoyl, n-C14:1) + Phosphate  (periplasm)

81. Phospholipase A2 (phosphatidylglycerol, n-C14:1) (periplasm)
   H2O + Phosphatidylglycerol (ditetradec-7-enoyl, n-C14:1) → 1-Acyl-sn-glycero-3-phosphoglycerol (n-C14:1) + H+ + Tetradecenoate (n-C14:1)  (periplasm)

82. Lysophospholipase L1 (2-acylglycerophosphoglycerol, n-C14:1) (periplasm)
   1-Acyl-sn-glycero-3-phosphoglycerol (n-C14:1) + H2O → Glycerophosphoglycerol + H+ + Tetradecenoate (n-C14:1)  (periplasm)
   Genes: WP_093037442.1

83. Phosphatidylglycerol phosphate phosphatase (periplasm, n-C16:0), EC 3.1.3.27
   H2O + Phosphatidylglycerophosphate (dihexadecanoyl, n-C16:0) → Phosphatidylglycerol (dihexadecanoyl, n-C16:0) + Phosphate  (periplasm)

84. Phospholipase A2 (phosphatidylglycerol, n-C16:0) (periplasm)
   H2O + Phosphatidylglycerol (dihexadecanoyl, n-C16:0) → 1-Acyl-sn-glycero-3-phosphoglycerol (n-C16:0) + H+ + Hexadecanoate (n-C16:0)  (periplasm)

85. Lysophospholipase L1 (2-acylglycerophosphoglycerol, n-C16:0) (periplasm)
   1-Acyl-sn-glycero-3-phosphoglycerol (n-C16:0) + H2O → Glycerophosphoglycerol + H+ + Hexadecanoate (n-C16:0)  (periplasm)
   Genes: WP_093037442.1

86. Phosphatidylglycerol phosphate phosphatase (periplasm, n-C16:1), EC 3.1.3.27
   H2O + Phosphatidylglycerophosphate (dihexadec-9-enoyl, n-C16:1) → Phosphatidylglycerol (dihexadec-9-enoyl, n-C16:1) + Phosphate  (periplasm)

87. Phospholipase A1 (phosphatidylglycerol, n-C16:1) (periplasm)
   H2O + Phosphatidylglycerol (dihexadec-9-enoyl, n-C16:1) → 2-Acyl-sn-glycero-3-phosphoglycerol (n-C16:1) + H+ + Hexadecenoate (n-C16:1)  (periplasm)

88. Phospholipase A2 (phosphatidylglycerol, n-C16:1) (periplasm)
   H2O + Phosphatidylglycerol (dihexadec-9-enoyl, n-C16:1) → 1-Acyl-sn-glycero-3-phosphoglycerol (n-C16:1) + H+ + Hexadecenoate (n-C16:1)  (periplasm)

89. Lysophospholipase L1 (2-acylglycerophosphoglycerol, n-C16:1) (periplasm)
   1-Acyl-sn-glycero-3-phosphoglycerol (n-C16:1) + H2O → Glycerophosphoglycerol + H+ + Hexadecenoate (n-C16:1)  (periplasm)
   Genes: WP_093037442.1

90. Phosphatidylglycerol phosphate phosphatase (periplasm, n-C18:0), EC 3.1.3.27
   H2O + Phosphatidylglycerophosphate (dioctadecanoyl, n-C18:0) → Phosphatidylglycerol (dioctadecanoyl, n-C18:0) + Phosphate  (periplasm)

91. Phospholipase A2 (phosphatidylglycerol, n-C18:0) (periplasm)
   H2O + Phosphatidylglycerol (dioctadecanoyl, n-C18:0) → 1-Acyl-sn-glycero-3-phosphoglycerol (n-C18:0) + H+ + Octadecanoate (n-C18:0)  (periplasm)

92. Lysophospholipase L1 (2-acylglycerophosphoglycerol, n-C18:0) (periplasm)
   1-Acyl-sn-glycero-3-phosphoglycerol (n-C18:0) + H2O → Glycerophosphoglycerol + H+ + Octadecanoate (n-C18:0)  (periplasm)
   Genes: WP_093037442.1

93. Phosphatidylglycerol phosphate phosphatase (periplasm, n-C18:1), EC 3.1.3.27
   H2O + Phosphatidylglycerophosphate (dioctadec-11-enoyl, n-C18:1) → Phosphatidylglycerol (dioctadec-11-enoyl, n-C18:1) + Phosphate  (periplasm)

94. Phospholipase A2 (phosphatidylglycerol, n-C18:1) (periplasm)
   H2O + Phosphatidylglycerol (dioctadec-11-enoyl, n-C18:1) → 1-Acyl-sn-glycero-3-phosphoglycerol (n-C18:1) + H+ + Octadecenoate (n-C18:1)  (periplasm)

95. Lysophospholipase L1 (2-acylglycerophosphoglycerol, n-C18:1) (periplasm)
   1-Acyl-sn-glycero-3-phosphoglycerol (n-C18:1) + H2O → Glycerophosphoglycerol + H+ + Octadecenoate (n-C18:1)  (periplasm)
   Genes: WP_093037442.1

96. Phospholipase A1 (phosphatidate, n-C18:1) (periplasm)
   H2O + 1,2-dioctadec-11-enoyl-sn-glycerol 3-phosphate → 2-octadec-11-enoyl-sn-glycerol 3-phosphate + Octadecenoate (n-C18:1)  (periplasm)

97. Phospholipase A1 (phosphatidylethanolamine, n-C14:0) (periplasm)
   H2O + Phosphatidylethanolamine (ditetradecanoyl, n-C14:0) → 2-Acyl-sn-glycero-3-phosphoethanolamine (n-C14:0) + H+ + Tetradecanoate (n-C14:0)  (periplasm)

98. Phospholipase A2 (phosphatidate, n-C12:0) (periplasm), EC 3.1.1.4
   H2O + 1,2-didodecanoyl-sn-glycerol 3-phosphate → 1-dodecanoyl-sn-glycerol 3-phosphate + Dodecanoate (n-C12:0) + H+  (periplasm)

99. Lysophospholipase L1 (2-acylglycerophosphotidate, n-C12:0) (periplasm), EC 3.1.1.5
   1-dodecanoyl-sn-glycerol 3-phosphate + H2O → Dodecanoate (n-C12:0) + Glycerol 3-phosphate + H+  (periplasm)
   Genes: WP_093037442.1

100. Phospholipase A2 (phosphatidate, n-C14:0) (periplasm), EC 3.1.1.4
   H2O + 1,2-ditetradecanoyl-sn-glycerol 3-phosphate → 1-tetradecanoyl-sn-glycerol 3-phosphate + H+ + Tetradecanoate (n-C14:0)  (periplasm)

101. Lysophospholipase L1 (2-acylglycerophosphotidate, n-C14:0) (periplasm), EC 3.1.1.5
   1-tetradecanoyl-sn-glycerol 3-phosphate + H2O → Glycerol 3-phosphate + H+ + Tetradecanoate (n-C14:0)  (periplasm)
   Genes: WP_093037442.1

102. Phospholipase A2 (phosphatidate, n-C14:1) (periplasm), EC 3.1.1.4
   H2O + 1,2-ditetradec-7-enoyl-sn-glycerol 3-phosphate → 1-tetradec-7-enoyl-sn-glycerol 3-phosphate + H+ + Tetradecenoate (n-C14:1)  (periplasm)

103. Lysophospholipase L1 (2-acylglycerophosphotidate, n-C14:1) (periplasm), EC 3.1.1.5
   1-tetradec-7-enoyl-sn-glycerol 3-phosphate + H2O → Glycerol 3-phosphate + H+ + Tetradecenoate (n-C14:1)  (periplasm)
   Genes: WP_093037442.1

104. Phospholipase A2 (phosphatidate, n-C16:0) (periplasm), EC 3.1.1.4
   H2O + 1,2-dihexadecanoyl-sn-glycerol 3-phosphate → 1-hexadecanoyl-sn-glycerol 3-phosphate + H+ + Hexadecanoate (n-C16:0)  (periplasm)

105. Lysophospholipase L1 (2-acylglycerophosphotidate, n-C16:0) (periplasm), EC 3.1.1.5
   1-hexadecanoyl-sn-glycerol 3-phosphate + H2O → Glycerol 3-phosphate + H+ + Hexadecanoate (n-C16:0)  (periplasm)
   Genes: WP_093037442.1

106. Phospholipase A2 (phosphatidate, n-C16:1) (periplasm)
   H2O + 1,2-dihexadec-9-enoyl-sn-glycerol 3-phosphate → 1-hexadec-9-enoyl-sn-glycerol 3-phosphate + H+ + Hexadecenoate (n-C16:1)  (periplasm)

107. Lysophospholipase L1 (2-acylglycerophosphotidate, n-C16:1) (periplasm)
   1-hexadec-9-enoyl-sn-glycerol 3-phosphate + H2O → Glycerol 3-phosphate + H+ + Hexadecenoate (n-C16:1)  (periplasm)
   Genes: WP_093037442.1

108. Phospholipase A2 (phosphatidate, n-C18:0) (periplasm), EC 3.1.1.4
   H2O + 1,2-dioctadecanoyl-sn-glycerol 3-phosphate → 1-octadecanoyl-sn-glycerol 3-phosphate + H+ + Octadecanoate (n-C18:0)  (periplasm)

109. Lysophospholipase L1 (2-acylglycerophosphotidate, n-C18:0) (periplasm), EC 3.1.1.5
   1-octadecanoyl-sn-glycerol 3-phosphate + H2O → Glycerol 3-phosphate + H+ + Octadecanoate (n-C18:0)  (periplasm)
   Genes: WP_093037442.1

110. Phospholipase A2 (phosphatidylethanolamine, n-C12:0) (periplasm)
   H2O + Phosphatidylethanolamine (didodecanoyl, n-C12:0) → 1-Acyl-sn-glycero-3-phosphoethanolamine (n-C12:0) + Dodecanoate (n-C12:0) + H+  (periplasm)

111. Lysophospholipase L1 (2-acylglycerophosphoethanolamine, n-C12:0) (periplasm)
   1-Acyl-sn-glycero-3-phosphoethanolamine (n-C12:0) + H2O → Dodecanoate (n-C12:0) + Sn-Glycero-3-phosphoethanolamine + H+  (periplasm)
   Genes: WP_093037442.1

112. Phospholipase A2 (phosphatidylethanolamine, n-C14:1) (periplasm)
   H2O + Phosphatidylethanolamine (ditetradec-7-enoyl, n-C14:1) → 1-Acyl-sn-glycero-3-phosphoethanolamine (n-C14:1) + H+ + Tetradecenoate (n-C14:1)  (periplasm)

113. Lysophospholipase L1 (2-acylglycerophosphoethanolamine, n-C14:1) (periplasm)
   1-Acyl-sn-glycero-3-phosphoethanolamine (n-C14:1) + H2O → Sn-Glycero-3-phosphoethanolamine + H+ + Tetradecenoate (n-C14:1)  (periplasm)
   Genes: WP_093037442.1

114. Phospholipase A2 (phosphatidylethanolamine, n-C16:0) (periplasm)
   H2O + Phosphatidylethanolamine (dihexadecanoyl, n-C16:0) → 1-Acyl-sn-glycero-3-phosphoethanolamine (n-C16:0) + H+ + Hexadecanoate (n-C16:0)  (periplasm)

115. Lysophospholipase L1 (2-acylglycerophosphoethanolamine, n-C16:0) (periplasm)
   1-Acyl-sn-glycero-3-phosphoethanolamine (n-C16:0) + H2O → Sn-Glycero-3-phosphoethanolamine + H+ + Hexadecanoate (n-C16:0)  (periplasm)
   Genes: WP_093037442.1

116. Phospholipase A2 (phosphatidylethanolamine, n-C16:1) (periplasm)
   H2O + Phosphatidylethanolamine (dihexadec-9enoyl, n-C16:1) → 1-Acyl-sn-glycero-3-phosphoethanolamine (n-C16:1) + H+ + Hexadecenoate (n-C16:1)  (periplasm)

117. Lysophospholipase L1 (2-acylglycerophosphoethanolamine, n-C16:1) (periplasm)
   1-Acyl-sn-glycero-3-phosphoethanolamine (n-C16:1) + H2O → Sn-Glycero-3-phosphoethanolamine + H+ + Hexadecenoate (n-C16:1)  (periplasm)
   Genes: WP_093037442.1

118. Phospholipase A2 (phosphatidylethanolamine, n-C18:0) (periplasm)
   H2O + Phosphatidylethanolamine (dioctadecanoyl, n-C18:0) → 1-Acyl-sn-glycero-3-phosphoethanolamine (n-C18:0) + H+ + Octadecanoate (n-C18:0)  (periplasm)

119. Lysophospholipase L1 (2-acylglycerophosphoethanolamine, n-C18:0) (periplasm)
   1-Acyl-sn-glycero-3-phosphoethanolamine (n-C18:0) + H2O → Sn-Glycero-3-phosphoethanolamine + H+ + Octadecanoate (n-C18:0)  (periplasm)
   Genes: WP_093037442.1

120. Phospholipase A2 (phosphatidylethanolamine, n-C18:1) (periplasm)
   H2O + Phosphatidylethanolamine (dioctadec-11-enoyl, n-C18:1) → 1-Acyl-sn-glycero-3-phosphoethanolamine (n-C18:1) + H+ + Octadecenoate (n-C18:1)  (periplasm)

121. Lysophospholipase L1 (2-acylglycerophosphoethanolamine, n-C18:1) (periplasm)
   1-Acyl-sn-glycero-3-phosphoethanolamine (n-C18:1) + H2O → Sn-Glycero-3-phosphoethanolamine + H+ + Octadecenoate (n-C18:1)  (periplasm)
   Genes: WP_093037442.1

Genes: WP_093031639.1, WP_037243286.1, WP_093035430.1, WP_093038450.1, WP_093033737.1, WP_093032574.1, WP_093036075.1, WP_093036337.1, WP_093037442.1, WP_093034179.1, WP_093032681.1, WP_093034865.1, WP_093035183.1

Subsystem: Glycerophospholipid metabolism